L-threonine biosynthesis in Planotetraspora thailandica

Class: Amino-acid biosynthesis. Proteins placed by automatic annotation (unreviewed entries).

Sub-pathway: L-threonine from L-aspartate
Step 1 of 5: aspartate kinase (EC 2.7.2.4). Genes: Pth03_06780 (A0A8J3V1D7)
  L-aspartate + ATP = 4-phospho-L-aspartate + ADP [RHEA:23776]
Step 2 of 5: aspartate-semialdehyde dehydrogenase (EC 1.2.1.11). Genes: asd (Pth03_06790, A0A8J3V925)
  L-aspartate 4-semialdehyde + phosphate + NADP(+) = 4-phospho-L-aspartate + NADPH + H(+) [RHEA:24284]
Step 3 of 5: homoserine dehydrogenase (EC 1.1.1.3). Genes: Pth03_48010 (A0A8J3V6E0)
  L-homoserine + NAD(+) = L-aspartate 4-semialdehyde + NADH + H(+) [RHEA:15757]
  L-homoserine + NADP(+) = L-aspartate 4-semialdehyde + NADPH + H(+) [RHEA:15761]
Step 4 of 5: homoserine kinase (EC 2.7.1.39). Genes: thrB (Pth03_47970, A0A8J3V432)
  L-homoserine + ATP = O-phospho-L-homoserine + ADP + H(+) [RHEA:13985]
Step 5 of 5: threonine synthase (EC 4.2.3.1). Genes: Pth03_47980 (A0A8J3V295)
  O-phospho-L-homoserine + H2O = L-threonine + phosphate [RHEA:10840]
